# Mycolic acid biosynthesis - Methylorubrum zatmanii
KEGG pathway mza00074
Organism: Methylorubrum zatmanii (Prokaryotes > Bacteria > Alphaproteobacteria > Methylorubrum)
Projected from a reference pathway through KEGG orthologs, so not all of it need apply to this organism.
Class: Metabolism > Lipid metabolism

Mycolic acids are alpha-alkyl, beta-hydroxy long-chain fatty acids, which are essential components of the cell walls of mycobacteria and related bacteria such as Nocardia and Rhodococcus. The structures of mycolic acids are composed of a meromycolic chain and an alpha-branch. Functional groups and carbon chain lengths vary depending on the genus, species and strain levels of bacteria. Corynebacteria also synthesize mycolic acids, called corynomycolic acids, which are shorter and less modified than mycobacterial mycolic acids. In mycobacteria, the biosynthetic pathway starts with de novo synthesis and elongation of fatty acids by FAS I and FAS II, respectively. FAS II products undergo further elongation, desaturation and modification to produce meromycolic acids, while carboxylation of very-long-chain acyl-CoA further elongated by FAS I yields carboxyacyl-CoA (alpha-branch). Mycolic beta-ketoester formed by condensation of the activated meromycolic chain and the carboxylated acyl chain, upon reduction, leads to the mature mycolate, TMM (trehalose monomycolate). Mycolyltransferase (Ag85) then catalyzes the transfer of a mycolate from TMM to the cell wall arabinogalactan and to other TMMs to form mAGP and TDM (trehalose dimycolate), respectively.

## Reactions
* Malonyl-CoA + Acyl-carrier protein => Malonyl-[acyl-carrier protein]. Malonyl-CoA + Acyl-carrier protein <=> CoA + Malonyl-[acyl-carrier protein] (R01626, EC 2.3.1.39). Catalysed by [acyl-carrier-protein] S-malonyltransferase: B2G69_06900, B2G69_09515.
* Apo-[acyl-carrier protein] => Acyl-carrier protein. CoA + Apo-[acyl-carrier protein] <=> Adenosine 3',5'-bisphosphate + Acyl-carrier protein (R01625, EC 2.7.8.7). Catalysed by holo-[acyl-carrier protein] synthase: B2G69_18965.

## Other genes on the map
* B2G69_09525: acyl carrier protein [K02078]
* B2G69_21585: hypothetical protein [K02078]
